Organism: Amborella trichopoda
Source: MapMan bin assignment (PLAZA 5.0)

Genes assigned to this bin (1):
- ATR0165G046

MapMan bin: Amino acid metabolism > biosynthesis > pyruvate family > pyruvate-derived amino acids > leucine > 3-isopropylmalate dehydrogenase
Identifier: 4.1.3.2.5.3
Parent bin: Amino acid metabolism > biosynthesis > pyruvate family > pyruvate-derived amino acids > leucine
